Citric acid cycle in Flavonifractor plautii ERR1022446
Subsystem of AGORA2 Flavonifractor plautii ERR1022446, a genome-scale metabolic model of Flavonifractor plautii ERR1022446, version 2.01. It holds 7 reactions and 13 genes.

- Fumarate + Menaquinol 8 → Menaquinone 8 + Succinate in the cytosol. fumarate reductase (EC 1.3.99.1), no gene assigned. MetaNetX MNXR26704.
- 2-Demethylmenaquinol 8 + Fumarate → 2-Demethylmenaquinone 8 + Succinate in the cytosol. fumarate reductase (EC 1.3.99.1), no gene assigned. MetaNetX MNXR69006.
- Fumarate + Ubiquinol-8 → Ubiquinone-8 + Succinate in the cytosol. fumarate reductase (EC 1.3.99.1), no gene assigned.
- Fumarate + Water ⇌ L-malate in the cytosol. Fumarase (EC 4.2.1.2), encoded by (ERR1022446.contigs.RAST.CDS.2397 or ERR1022446.contigs.RAST.CDS.2396) or (ERR1022446.contigs.RAST.CDS.1 or ERR1022446.contigs.RAST.CDS.2395 or ERR1022446.contigs.RAST.CDS.1081). Rhea 12463; KEGG R01082; MetaNetX MNXR99705.
- L-malate + Nicotinamide adenine dinucleotide → Carbon dioxide + Nicotinamide adenine dinucleotide - reduced + Pyruvate in the cytosol. malic enzyme (NAD) (EC 1.1.1.38), encoded by ERR1022446.contigs.RAST.CDS.189 or ERR1022446.contigs.RAST.CDS.113. MetaNetX MNXR3470.
- Citrate + Coenzyme A + proton ⇌ Acetyl-CoA + Water + Oxaloacetate in the cytosol. Oxaloacetate synthase, reversible (EC 2.3.3.1, 2.3.3.3, 4.1.3.7), encoded by ERR1022446.contigs.RAST.CDS.2746 or ERR1022446.contigs.RAST.CDS.3480. MetaNetX MNXR1298.
- Carbon dioxide + Reduced ferredoxin + Succinyl-CoA → 2-Oxoglutarate + Coenzyme A + Oxidized ferredoxin + proton in the cytosol. 2-oxoglutarate synthase (irreversible), encoded by ERR1022446.contigs.RAST.CDS.2722 or ERR1022446.contigs.RAST.CDS.2724 or ERR1022446.contigs.RAST.CDS.2723 or ERR1022446.contigs.RAST.CDS.2721.

Genes: ERR1022446.contigs.RAST.CDS.2397, ERR1022446.contigs.RAST.CDS.2396, ERR1022446.contigs.RAST.CDS.1, ERR1022446.contigs.RAST.CDS.2395, ERR1022446.contigs.RAST.CDS.1081, ERR1022446.contigs.RAST.CDS.189, ERR1022446.contigs.RAST.CDS.113, ERR1022446.contigs.RAST.CDS.2746, ERR1022446.contigs.RAST.CDS.3480, ERR1022446.contigs.RAST.CDS.2722, ERR1022446.contigs.RAST.CDS.2724, ERR1022446.contigs.RAST.CDS.2723, ERR1022446.contigs.RAST.CDS.2721